Organism: Carpinus fangiana
Source: MapMan bin assignment (PLAZA 5.0)

Genes assigned to this bin (1):
- Cfa018486

MapMan bin: Phytohormone action > gibberellin > biosynthesis > ent-kaurenoic acid oxidase
Identifier: 11.6.1.4
Parent bin: Phytohormone action > gibberellin > biosynthesis
